Thiamine diphosphate biosynthesis in Microchloropsis gaditana

Class: Cofactor biosynthesis. Proteins placed by automatic annotation (unreviewed entries).

Other members. Genes: NGATSA_2013600 (I2CP53)
